One subsystem of EMBL GEMs Streptomyces virginiae NRRL ISP 5094, a genome-scale metabolic model of Streptomyces virginiae NRRL ISP 5094: 12 reactions and 14 genes.
The model file names no subsystems; reactions are grouped by the subsystem or pathway that their identifiers have in BiGG, VMH, KEGG or MetaCyc, so a group may be only a fragment of its pathway.

1. Glycolaldehyde dehydrogenase, EC 1.2.1.21
   Glycolaldehyde + H2O + NAD+ -> Glycolate + 2 H+ + NADH  (cytosol)
   Genes: JOF58_RS24680 or WP_030817548.1 or WP_030829641.1

2. 2-amino-4-hydroxy-6-hydroxymethyldihydropteridine diphosphokinase
   ATP + 2 Amino 4 hydroxy 6 hydroxymethyl 7 8 dihydropteridine -> AMP + H+ + 2 Amino 4 hydroxy 6 hydroxymethyl 7 8 dihydropteridine diphosphate  (cytosol)
   Genes: folK

3. Dihydropteroate synthase, EC 2.5.1.15
   4-Aminobenzoate + 2 Amino 4 hydroxy 6 hydroxymethyl 7 8 dihydropteridine diphosphate -> Dihydropteroate + Diphosphate  (cytosol)
   Genes: folK or WP_030830944.1 or WP_078905785.1

4. Aminomethyltransferase, EC 2.1.2.10
   5-Formyltetrahydrofolate + H+ -> H2O + 5,10-Methenyltetrahydrofolate  (cytosol)
   Genes: gcvT or WP_030827417.1

5. Methenyltetrahydrofolate cyclohydrolase, EC 3.5.4.9
   H2O + 5,10-Methenyltetrahydrofolate <-> 10-Formyltetrahydrofolate + H+  (cytosol)
   Genes: WP_030659440.1 or WP_030825557.1

6. Formyltetrahydrofolate deformylase, EC 3.5.1.10
   10-Formyltetrahydrofolate + H2O -> Formate + H+ + 5,6,7,8-Tetrahydrofolate  (cytosol)
   Genes: purU

7. Glycine Cleavage System, EC 2.1.2.10
   Glycine + NAD+ + 5,6,7,8-Tetrahydrofolate -> CO2 + 5,10-Methylenetetrahydrofolate + NADH + Ammonium  (cytosol)
   Genes: gcvH

8. Methylenetetrahydrofolate dehydrogenase (NADP), EC 1.5.1.5
   5,10-Methylenetetrahydrofolate + NADP+ <-> 5,10-Methenyltetrahydrofolate + NADPH  (cytosol)
   Genes: WP_030659440.1 or WP_030825557.1

9. Tetrahydrofolate aminomethyltransferase, EC 2.1.2.10
   H2O + 5,10-Methenyltetrahydrofolate -> 5-Formyltetrahydrofolate + H+  (cytosol)
   Genes: WP_078848397.1

10. Methylenetetrahydrofolate dehydrogenase  NAD, EC 1.5.1.15
   5,10-Methylenetetrahydrofolate + NAD+ -> 5,10-Methenyltetrahydrofolate + NADH  (cytosol)
   Genes: WP_030659440.1

11. 5,10-methylenetetrahydrofolate reductase (NADH), EC 1.5.1.20
   2 H+ + 5,10-Methylenetetrahydrofolate + NADH -> 5-Methyltetrahydrofolate + NAD+  (cytosol)
   Genes: WP_030832763.1

12. 5 10 methylenetetrahydrofolatereductase  NADPH, EC 1.5.1.20
   2 H+ + 5,10-Methylenetetrahydrofolate + NADPH -> 5-Methyltetrahydrofolate + NADP+  (cytosol)
   Genes: WP_030832763.1

Genes: folK, WP_030830944.1, WP_078905785.1, gcvT, WP_030827417.1, purU, JOF58_RS24680, WP_030817548.1, WP_030829641.1, gcvH, WP_030659440.1, WP_030825557.1, WP_030832763.1, WP_078848397.1

Subsystem: Folate Metabolism